Organism: Peptoclostridium litorale DSM 5388. Proteins placed by automatic annotation (unreviewed entries).

Other members. Genes: lspA (CLIT_23c02870, A0A069RCP7)

Pathway: lipoprotein biosynthesis (signal peptide cleavage) (protein modification) in Peptoclostridium litorale DSM 5388.
